Molybdopterin biosynthesis in Quatrionicoccus australiensis D9

Genome GCF_020510525.1 (Betaproteobacteria); 12 of 12 orthologous groups present.

- ModA, ABC-type molybdate transport system, periplasmic component (COG0725): KI612_RS05085 (WP_226442744.1, 248 aa)
- ModB, ABC-type molybdate transport system, permease component (COG4149): KI612_RS05070 (WP_226442741.1, 224 aa)
- ModC, ABC-type molybdate transport system, ATPase component (COG4148): KI612_RS05065 (WP_226442740.1, 359 aa)
- MoaA, GTP 3',8-cyclase MoaA (COG2896; EC 4.1.99.22): KI612_RS09130 (WP_226443724.1, 346 aa)
  GTP + AH2 + S-adenosyl-L-methionine = (8S)-3',8-cyclo-7,8-dihydroguanosine 5'-triphosphate + 5'-deoxyadenosine + L-methionine + A + H(+)
- MoaC, Molybdenum cofactor biosynthesis enzyme MoaC (COG0315; EC 4.6.1.17): KI612_RS06135 (WP_226442935.1, 163 aa)
  (8S)-3',8-cyclo-7,8-dihydroguanosine 5'-triphosphate = cyclic pyranopterin phosphate + diphosphate
- MoaE, Molybdopterin synthase catalytic subunit MoaE (COG0314; EC 2.8.1.12): KI612_RS10925 (WP_226440117.1, 150 aa)
  2 [molybdopterin-synthase sulfur-carrier protein]-C-terminal-Gly-aminoethanethioate + cyclic pyranopterin phosphate + H2O = molybdopterin + 2 [molybdopterin-synthase sulfur-carrier protein]-C-terminal Gly-Gly + 2 H(+)
- MoaD, Molybdopterin synthase sulfur carrier subunit MoaD (COG1977; EC 2.8.1.12): KI612_RS11755 (WP_226440270.1, 82 aa)
  2 [molybdopterin-synthase sulfur-carrier protein]-C-terminal-Gly-aminoethanethioate + cyclic pyranopterin phosphate + H2O = molybdopterin + 2 [molybdopterin-synthase sulfur-carrier protein]-C-terminal Gly-Gly + 2 H(+)
- MobA, Molybdopterin-guanine dinucleotide biosynthesis protein A (COG0746; EC 2.7.7.77): KI612_RS01995 (WP_226442165.1, 196 aa)
  Mo-molybdopterin + GTP + H(+) = Mo-molybdopterin guanine dinucleotide + diphosphate
- MobB, Molybdopterin-guanine dinucleotide biosynthesis adapter protein (COG1763): KI612_RS11765 (WP_226440272.1, 168 aa)
- ThiF, Molybdopterin biosynthesis adenylyltransferase (COG0476; EC 2.7.7.80): KI612_RS17085 (WP_226441264.1, 275 aa)
  [molybdopterin-synthase sulfur-carrier protein]-C-terminal Gly-Gly + ATP + H(+) = [molybdopterin-synthase sulfur-carrier protein]-C-terminal Gly-Gly-AMP + diphosphate
- MoeA, Molybdopterin Mo-transferase (COG0303; EC 2.10.1.1): KI612_RS11760 (WP_226440271.1, 401 aa)
  adenylyl-molybdopterin + molybdate = Mo-molybdopterin + AMP + H(+)
- MoaB, Molybdopterin adenylyltransferase MoaB/MogA (COG0521; EC 2.7.7.75): KI612_RS17140 (WP_226441274.1, 194 aa)
  molybdopterin + ATP + H(+) = adenylyl-molybdopterin + diphosphate
